2730922.3 (emmamglass/ProbioticsAndWomensHealth): D-Alanine metabolism
Organism: Acinetobacter geminorum
3 reactions and 5 genes.
The model file names no subsystems; reactions are grouped by the subsystem or pathway that their identifiers have in BiGG, VMH, KEGG or MetaCyc, so a group may be only a fragment of its pathway.
The model names genes by KEGG entries, such as acc:BDGL_001663. These are probably homologs, not this organism's own genes.

reaction | equation | compartment | EC | gene rule | PMID
ALAR | L-Alanine <=> D-Alanine | cytosol | 5.1.1.1 | acc:BDGL_001663 or alc:OTEC02_18245 | -
ALAALAr | 2 D-Alanine + ATP => Ala-Ala + ADP + Phosphate + H+ | cytosol | 6.3.2.4 | emt:CPZ25_010890 or acd:AOLE_00715 | -
D-Alanine:poly(ribitol phosphate) ligase (AMP-forming) | (Ribitol phosphate)n + ATP + D-Alanine <=> O-D-Alanyl-poly(ribitol phosphate) + PPi + AMP + H+ | cytosol | 6.1.1.13 | clb:Clo1100_0885 | -

Genes: emt:CPZ25_010890, acd:AOLE_00715, acc:BDGL_001663, alc:OTEC02_18245, clb:Clo1100_0885